Urea degradation in Acidiplasma cupricumulans

Class: Nitrogen metabolism. Proteins placed by automatic annotation (unreviewed entries).

Sub-pathway: CO(2) and NH(3) from urea (urease route)
Step 1 of 1: urease (EC 3.5.1.5). Genes: ureC (AOG55_00615, A0A0Q0RIG7)
  urea + 2 H2O + H(+) = hydrogencarbonate + 2 NH4(+) [RHEA:20557]
